Organism: Paraburkholderia phymatum STM815. Proteins placed by automatic annotation (unreviewed entries).

Sub-pathway: coproporphyrinogen-III from 5-aminolevulinate
Step 1 of 4: porphobilinogen synthase (EC 4.2.1.24). Genes: Bphy_2809 (B2JI35)
  2 5-aminolevulinate = porphobilinogen + 2 H2O + H(+) [RHEA:24064]
Step 4 of 4: uroporphyrinogen decarboxylase (EC 4.1.1.37). Genes: hemE (Bphy_3023, B2JJ91)
  uroporphyrinogen III + 4 H(+) = coproporphyrinogen III + 4 CO2 [RHEA:19865]

Sub-pathway: protoporphyrinogen-IX from coproporphyrinogen-III (AdoMet route)
Step 1 of 1: coproporphyrinogen dehydrogenase (EC 1.3.98.3). Genes: Bphy_0602 (B2JE17)
  coproporphyrinogen III + 2 S-adenosyl-L-methionine = protoporphyrinogen IX + 2 5'-deoxyadenosine + 2 L-methionine + 2 CO2 [RHEA:15425]

Sub-pathway: protoporphyrinogen-IX from coproporphyrinogen-III (O2 route)
Step 1 of 1: coproporphyrinogen oxidase (EC 1.3.3.3). Genes: hemF (Bphy_2066, B2JE36)
  coproporphyrinogen III + O2 + 2 H(+) = protoporphyrinogen IX + 2 CO2 + 2 H2O [RHEA:18257]

Sub-pathway: protoporphyrin-IX from protoporphyrinogen-IX
Step 1 of 1. Genes: Bphy_2584 (B2JGX2)
  protoporphyrinogen IX + 3 A = protoporphyrin IX + 3 AH2 [RHEA:62000]

Pathway: protoporphyrin-IX biosynthesis (porphyrin-containing compound metabolism) in Paraburkholderia phymatum STM815.
